Azospira restricta DSM 18626

Carbohydrate-active enzymes of this genome, by CAZy family (locus or protein name [GenBank protein]).
Taxonomy ID: 404405
Lineage: cellular organisms; Bacteria; Pseudomonadati; Pseudomonadota; Betaproteobacteria; Rhodocyclales; Rhodocyclaceae; Azospira
Glycoside Hydrolases (GH) in 15 proteins; GlycosylTransferases (GT) in 35 proteins; Carbohydrate Esterases (CE) in 3 proteins; Carbohydrate-Binding Modules (CBM) in 3 proteins

GH3 (1): IWH25_13600 (NagZ) [QRJ62795.1]
GH23 (5): IWH25_02930 [QRJ64322.1]; IWH25_07290 [QRJ65136.1]; IWH25_16890 [QRJ63398.1]; IWH25_14260 [QRJ62911.1]; IWH25_15480 (MltF) [QRJ63134.1]
GH23+CBM50+CBM50+CBM50 (1): IWH25_14135 [QRJ62890.1]
GH73 (1): IWH25_09090 (FlgJ) [QRJ65458.1]
GH102 (1): IWH25_01055 [QRJ63981.1]
GH103 (1): IWH25_10180 (MltB) [QRJ62170.1]
GH166+CE21 (1): IWH25_02965 [QRJ65617.1]
GH171 (1): IWH25_06770 [QRJ65037.1]
GHnc (3): IWH25_04300 [QRJ64583.1]; IWH25_13505 (MltG) [QRJ62780.1]; IWH25_03805 [QRJ64487.1]
GT2 (7): IWH25_05145 [QRJ64738.1]; IWH25_09260 [QRJ65490.1]; IWH25_09250 [QRJ65488.1]; IWH25_17950 [QRJ65797.1]; IWH25_05550 [QRJ64811.1]; IWH25_01465 [QRJ64055.1]; IWH25_17985 [QRJ63602.1]
GT2+GT2+GT2 (1): IWH25_09245 [QRJ65487.1]
GT4 (8): IWH25_17980 [QRJ63601.1]; IWH25_05515 [QRJ64807.1]; IWH25_00105 [QRJ63800.1]; IWH25_17955 [QRJ63596.1]; IWH25_18000 [QRJ63605.1]; IWH25_02990 (PelF) [QRJ64333.1]; IWH25_17990 [QRJ63603.1]; IWH25_05570 [QRJ64815.1]
GT9 (2): IWH25_01600 (WaaC) [QRJ64080.1]; IWH25_08140 (WaaF) [QRJ65284.1]
GT19 (1): IWH25_13180 (LpxB) [QRJ62717.1]
GT28 (1): IWH25_18650 (MurG) [QRJ63729.1]
GT30 (1): IWH25_01605 (WaaA) [QRJ65594.1]
GT41 (5): IWH25_00385 [QRJ63854.1]; IWH25_09240 [QRJ65486.1]; IWH25_18030 [QRJ63611.1]; IWH25_18035 [QRJ63612.1]; IWH25_18545 [QRJ63709.1]
GT51 (4): IWH25_02500 (MtgA) [QRJ64247.1]; IWH25_05745 [QRJ65645.1]; IWH25_07550 (PbpC) [QRJ65179.1]; IWH25_15020 [QRJ63046.1]
GT102 (1): IWH25_09295 [QRJ65497.1]
GT104 (1): IWH25_13585 (EarP) [QRJ62792.1]
GT119 (2): IWH25_18655 (FtsW) [QRJ63730.1]; IWH25_03800 (RodA) [QRJ64486.1]
GTnc (1): IWH25_05565 [QRJ64814.1]
CE4 (1): IWH25_05210 [QRJ64749.1]
CE11 (1): IWH25_18620 [QRJ63724.1]
CBM50 (2): IWH25_03245 [QRJ64382.1]; IWH25_10170 [QRJ62168.1]